Trehalose biosynthesis in Stomoxys calcitrans

Class: Glycan biosynthesis. Proteins placed by automatic annotation (unreviewed entries).

Member: trehalose-phosphatase (EC 3.1.3.12). Genes: 106080824 (A0A1I8NV47), 106080831 (A0A1I8P3I0)
  alpha,alpha-trehalose 6-phosphate + H2O = alpha,alpha-trehalose + phosphate [RHEA:23420]
